Pathway: Nicotinate and nicotinamide metabolism - Formicincola oecophyllae
KEGG pathway swf00760
Organism: Formicincola oecophyllae (Prokaryotes > Bacteria > Alphaproteobacteria > Formicincola)
Projected from a reference pathway through KEGG orthologs, so not all of it need apply to this organism.
Class: Metabolism > Metabolism of cofactors and vitamins

NAD biosynthesis, aspartate => quinolinate => NAD (module M00115, complete in this genome):
1. L-Aspartate => Iminoaspartate. L-Aspartate + Oxygen <=> Iminoaspartate + Hydrogen peroxide (R00481, EC 1.4.3.16). Catalysed by L-aspartate oxidase: E3E12_01610.
2. Iminoaspartate => Quinolinate. Quinolinate + 2 H2O + Orthophosphate <=> Iminoaspartate + Glycerone phosphate (R04292, EC 2.5.1.72). Catalysed by quinolinate synthase: E3E12_01500, nadA (E3E12_01615).
3. Quinolinate => Nicotinate D-ribonucleotide. Nicotinate D-ribonucleotide + Diphosphate + CO2 <=> Quinolinate + 5-Phospho-alpha-D-ribose 1-diphosphate (R03348, EC 2.4.2.19). Catalysed by nicotinate-nucleotide pyrophosphorylase (carboxylating): nadC (E3E12_01605).
4. Nicotinate D-ribonucleotide <=> Deamino-NAD+. ATP + Nicotinate D-ribonucleotide <=> Diphosphate + Deamino-NAD+ (R03005, EC 2.7.7.18). Catalysed by nicotinate-nucleotide adenylyltransferase: E3E12_03850.
5. Deamino-NAD+ => NAD+. ATP + Deamino-NAD+ + L-Glutamine + H2O <=> AMP + Diphosphate + NAD+ + L-Glutamate (R00257, EC 6.3.5.1). Catalysed by NAD+ synthase (glutamine-hydrolysing): E3E12_03915.

Further reactions:
  Succinate semialdehyde => Succinate. Succinate semialdehyde + NAD+ + H2O <=> Succinate + NADH + H+ (R00713, EC 1.2.1.16). Catalysed by succinate-semialdehyde dehydrogenase / glutarate-semialdehyde dehydrogenase: E3E12_02770.
  Succinate semialdehyde => Succinate. Succinate semialdehyde + NADP+ + H2O <=> Succinate + NADPH + H+ (R00714, EC 1.2.1.16, 1.2.1.79). Catalysed by succinate-semialdehyde dehydrogenase / glutarate-semialdehyde dehydrogenase: E3E12_02770.
  Nicotinate D-ribonucleotide <=> Nicotinate. Nicotinate D-ribonucleotide + Diphosphate + ADP + Orthophosphate <=> Nicotinate + 5-Phospho-alpha-D-ribose 1-diphosphate + ATP + H2O + H+ (R01724, EC 6.3.4.21). Catalysed by nicotinate phosphoribosyltransferase: E3E12_06285.
  Nicotinamide => Nicotinate. Nicotinamide + H2O <=> Nicotinate + Ammonia (R01268, EC 3.5.1.19). Catalysed by nicotinamidase/pyrazinamidase: E3E12_03235.
  Nicotinamide D-ribonucleotide <=> NAD+. ATP + Nicotinamide D-ribonucleotide <=> Diphosphate + NAD+ (R00137, EC 2.7.7.18). Catalysed by nicotinate-nucleotide adenylyltransferase: E3E12_03850.
  NAD+ => NADP+. ATP + NAD+ <=> ADP + NADP+ (R00104, EC 2.7.1.23). Catalysed by NAD+ kinase: E3E12_07510.

Compounds on the reference map, across all species:
NAD+; NADP+; Pyruvate; Succinate; L-Aspartate; Glycerone phosphate; Fumarate; Nicotinamide; Propanoate; Succinate semialdehyde; Nicotinate; 4-Aminobutanoate; Nicotinamide D-ribonucleotide; Nicotine; Deamino-NAD+; 2,3-Dimethylmaleate; 6-Hydroxynicotinate; (S)-6-Hydroxynicotine; 2,5-Dihydroxypyridine; Nicotinate D-ribonucleotide; 6-Hydroxypseudooxynicotine; Maleic acid; Maleamate; Methylitaconate; 1-Methylnicotinamide; 2-Methyleneglutarate; (R)-6-Hydroxynicotine; 2,6-Dihydroxypyridine; Nicotinamide-beta-riboside; 2,3,6-Trihydroxypyridine; (2R,3S)-2,3-Dimethylmalate; Quinolinate; 6-Oxo-1,4,5,6-tetrahydronicotinate; Nicotinurate; Iminoaspartate; Nicotinate D-ribonucleoside; N1-Methyl-2-pyridone-5-carboxamide; N1-Methyl-4-pyridone-5-carboxamide; 1-Methylpyrrolinium; 2,6-Dihydroxynicotinate; 2,6-Dihydroxypseudooxynicotine; 4-Methylaminobutyrate; 2,6-Dihydroxy-N-methylmyosmine; Blue pigment; 2-Formylglutarate; (R)-Nicotine; (S)-2-(Hydroxymethyl)glutarate; N-Formylmaleamic acid; 4-Oxo-1-(3-pyridyl)-1-butanone; 3-Succinoylpyridine; 6-Hydroxy-3-succinoylpyridine; Pseudooxynicotine; 3,3'-Bipyridine-2,2',5,5',6,6'-hexol; 5-(N-Methyl-4,5-dihydro-1H-pyrrol-2-yl)pyridin-2-ol; N-Methylmyosmine

Modules complete in this genome:
  NAD biosynthesis, aspartate => quinolinate => NAD (M00115)

Related pathways:
  Citrate cycle (TCA cycle); Alanine, aspartate and glutamate metabolism; Tryptophan metabolism; Pyruvate metabolism
